EMBL GEMs Streptacidiphilus melanogenes NBRC 103184: 4 hydroxyphenylacetate catabolism
Organism: Streptacidiphilus melanogenes NBRC 103184
5 reactions and 5 genes.
The model file names no subsystems; reactions are grouped by the subsystem or pathway that their identifiers have in BiGG, VMH, KEGG or MetaCyc, so a group may be only a fragment of its pathway.

reaction | equation | compartment | EC | gene rule | PMID
HPA3MO: 4 hydroxyphenylacetate 3 monooxygenase nadh | H+ + Nicotinamide adenine dinucleotide - reduced + O2 + 4-Hydroxyphenylacetate → H2O + Nicotinamide adenine dinucleotide + 3-4-Dihydroxyphenylacetate | cytosol | 1.14.14.9 | WP_084724512.1 | -
DHPDO: 3 4 dihydroxyphenylacetate 2 3 dioxygenase | O2 + 3-4-Dihydroxyphenylacetate → H+ + 2-Hydroxy-5-carboxymethylmuconate-Semialdehyde | cytosol | 1.13.11.15 | WP_042381930.1 | -
CMCMSAD: 4 carboxy 2 hydroxymuconate 6 semialdehyde dehydrogenase | H2O + Nicotinamide adenine dinucleotide + 2-Hydroxy-5-carboxymethylmuconate-Semialdehyde → 2 H+ + Nicotinamide adenine dinucleotide - reduced + 5-Carboxymethyl-2-hydroxymuconate | cytosol | 1.2.1.60 | WP_042381934.1 | -
CMHMI: 5 carboxymethyl 2 hydroxymuconate delta isomerase | 5-Carboxymethyl-2-hydroxymuconate → 5-Carboxy-2-oxohept-3-enedioate | cytosol | 5.3.3.10 | - | -
OPTCCL: 5 carboxy 2 oxohept 3 enedioate decarboxylation | H+ + 5-Carboxy-2-oxohept-3-enedioate → CO2 + 2-Hydroxyhepta-2-4-dienedioate | cytosol | - | WP_042381928.1 or WP_042384506.1 | -

Genes: WP_042381934.1, WP_042381930.1, WP_084724512.1, WP_042381928.1, WP_042384506.1